A KEGG organism pathway
Organism: Sutterella faecalis (Prokaryotes > Bacteria > Betaproteobacteria > Sutterella)
Derived from the reference map by orthology, which does not show that the pathway is active here.

## Reaction sequence 1
Step 1: Sedoheptulose 7-phosphate <=> D-glycero-beta-D-manno-Heptose 7-phosphate (R05645, EC 5.3.1.28). Catalysed by D-sedoheptulose 7-phosphate isomerase: gmhA (FG381_06300).
Step 2: D-glycero-beta-D-manno-Heptose 7-phosphate => D-glycero-beta-D-manno-Heptose 1,7-bisphosphate. ATP + D-glycero-beta-D-manno-Heptose 7-phosphate <=> ADP + D-glycero-beta-D-manno-Heptose 1,7-bisphosphate (R05646, EC 2.7.1.167). Catalysed by D-glycero-beta-D-manno-heptose-7-phosphate kinase: rfaE1 (FG381_07150).
Step 3: D-glycero-beta-D-manno-Heptose 1,7-bisphosphate => D-glycero-beta-D-manno-Heptose 1-phosphate. D-glycero-beta-D-manno-Heptose 1,7-bisphosphate + H2O <=> D-glycero-beta-D-manno-Heptose 1-phosphate + Orthophosphate (R05647, EC 3.1.3.82). Catalysed by D-glycero-D-manno-heptose 1,7-bisphosphate phosphatase: gmhB (FG381_07160).
Step 4: D-glycero-beta-D-manno-Heptose 1-phosphate => ADP-D-glycero-beta-D-manno-heptose. ATP + D-glycero-beta-D-manno-Heptose 1-phosphate <=> Diphosphate + ADP-D-glycero-beta-D-manno-heptose (R05644, EC 2.7.7.70). Catalysed by D-glycero-beta-D-manno-heptose 1-phosphate adenylyltransferase: rfaE2 (FG381_07165).
Step 5: ADP-D-glycero-beta-D-manno-heptose <=> ADP-L-glycero-beta-D-manno-heptose (R05176, EC 5.1.3.20). Catalysed by ADP-L-glycero-D-manno-heptose 6-epimerase: rfaD (FG381_07155).

## Reaction sequence 2
Step 1: D-Ribulose 5-phosphate <=> D-Arabinose 5-phosphate. D-Arabinose 5-phosphate <=> D-Ribulose 5-phosphate (R01530, EC 5.3.1.13). Catalysed by arabinose-5-phosphate isomerase: FG381_07365.
Step 2: D-Arabinose 5-phosphate => 3-Deoxy-D-manno-octulosonate 8-phosphate. 3-Deoxy-D-manno-octulosonate 8-phosphate + Orthophosphate <=> Phosphoenolpyruvate + D-Arabinose 5-phosphate + H2O (R03254, EC 2.5.1.55). Catalysed by 2-dehydro-3-deoxyphosphooctonate aldolase (KDO 8-P synthase): FG381_10440.
Step 3: 3-Deoxy-D-manno-octulosonate 8-phosphate => 3-Deoxy-D-manno-octulosonate. 3-Deoxy-D-manno-octulosonate 8-phosphate + H2O <=> 3-Deoxy-D-manno-octulosonate + Orthophosphate (R03350, EC 3.1.3.45). Catalysed by 3-deoxy-D-manno-octulosonate 8-phosphate phosphatase (KDO 8-P phosphatase): FG381_07370.
Step 4: 3-Deoxy-D-manno-octulosonate => CMP-3-deoxy-D-manno-octulosonate. CTP + 3-Deoxy-D-manno-octulosonate <=> Diphosphate + CMP-3-deoxy-D-manno-octulosonate (R03351, EC 2.7.7.38). Catalysed by 3-deoxy-manno-octulosonate cytidylyltransferase (CMP-KDO synthetase): kdsB (FG381_10080).

## Reaction sequence 3 (genes listed for only part of it)
Step 1: D-Glucose 1-phosphate => dTDP-glucose. Reaction R02328. No gene is listed for this step.
Step 2: dTDP-glucose => dTDP-4-oxo-6-deoxy-D-glucose. dTDP-glucose <=> dTDP-4-oxo-6-deoxy-D-glucose + H2O (R06513, EC 4.2.1.46). Catalysed by dTDP-glucose 4,6-dehydratase: rfbB (FG381_09615).
Step 3: dTDP-4-oxo-6-deoxy-D-glucose <=> dTDP-4-dehydro-beta-L-rhamnose (R06514, EC 5.1.3.13). Catalysed by dTDP-4-dehydrorhamnose 3,5-epimerase: rfbC (FG381_09435).
Step 4: dTDP-4-dehydro-beta-L-rhamnose => dTDP-L-rhamnose. dTDP-L-rhamnose + NADP+ <=> dTDP-4-dehydro-beta-L-rhamnose + NADPH + H+ (R02777, EC 1.1.1.133). Catalysed by dTDP-4-dehydrorhamnose reductase: FG381_07225.

## Reaction sequence 4 (genes listed for only part of it)
Step 1: Sedoheptulose 7-phosphate <=> D-glycero-alpha-D-manno-Heptose 7-phosphate (R09769, EC 5.3.1.28). Catalysed by D-sedoheptulose 7-phosphate isomerase: gmhA.
Step 2: D-glycero-alpha-D-manno-Heptose 7-phosphate => D-glycero-alpha-D-manno-Heptose 1,7-bisphosphate. Reaction R09770. No gene is listed for this step.
Step 3: D-glycero-alpha-D-manno-Heptose 1,7-bisphosphate => D-glycero-alpha-D-manno-Heptose 1-phosphate. D-glycero-alpha-D-manno-Heptose 1,7-bisphosphate + H2O <=> D-glycero-alpha-D-manno-Heptose 1-phosphate + Orthophosphate (R09771, EC 3.1.3.83). Catalysed by D-glycero-D-manno-heptose 1,7-bisphosphate phosphatase: gmhB.
Step 4: D-glycero-alpha-D-manno-Heptose 1-phosphate => GDP-D-glycero-alpha-D-manno-heptose. Reaction R09772. No gene is listed for this step.

## Further reactions
- D-Glucose 1-phosphate <=> UDP-glucose. UTP + D-Glucose 1-phosphate <=> Diphosphate + UDP-glucose (R00289, EC 2.7.7.9). Catalysed by UTP--glucose-1-phosphate uridylyltransferase: galU (FG381_07170).
- N-Acetyl-alpha-D-glucosamine 1-phosphate => UDP-N-acetyl-alpha-D-glucosamine. UTP + N-Acetyl-alpha-D-glucosamine 1-phosphate <=> Diphosphate + UDP-N-acetyl-alpha-D-glucosamine (R00416, EC 2.7.7.23). Catalysed by bifunctional UDP-N-acetylglucosamine pyrophosphorylase / glucosamine-1-phosphate N-acetyltransferase: glmU (FG381_08100).

This pathway is O-Antigen nucleotide sugar biosynthesis - Sutterella faecalis.
KEGG pathway sutk00541
Class: Metabolism > Glycan biosynthesis and metabolism

## Modules complete in this genome
- CMP-KDO biosynthesis, ribulose-5P => CMP-KDO (M00063)
- ADP-LDmanHep biosynthesis, sedoheptulose-7P => ADP-LDmanHep (M00064)
